A KEGG organism pathway
Organism: Bifidobacterium choerinum (Prokaryotes > Bacteria > Actinomycetota > Bifidobacterium)
Genes are placed on KEGG's reference pathway by orthology. The organism may not use every step.

## Interactions and regulation (reference wiring, genes placed by orthology)
* Key: -> activation, -| inhibition, => induced expression, =| repressed expression, --- binding, -+- dissociation, ..> indirect effect, -/- lost interaction, ... state change.
* BcFMB_05290 [luxS] is linked to R-THMF (relation type not given)

## Genes
* BcFMB_05290: S-ribosylhomocysteine lyase [K07173; EC 4.4.1.21]
* BcFMB_07480: anthranilate synthase component I [K01657; EC 4.1.3.27]
* BcFMB_01055: multidrug MFS transporter [K12990; EC 2.4.1.-]
* BcFMB_04080: 3-deoxy-7-phosphoheptulonate synthase [K01626; EC 2.5.1.54]
* BcFMB_04090: 3-deoxy-7-phosphoheptulonate synthase [K01626; EC 2.5.1.54]
* BcFMB_00760: amino acid transporter [K20265]
* BcFMB_03050: branched-chain amino acid ABC transporter substrate-binding protein [K01999]
* BcFMB_03030: branched-chain amino acid ABC transporter permease [K01997]
* BcFMB_03035: branched-chain amino acid ABC transporter permease [K01998]
* BcFMB_03040: ABC transporter ATP-binding protein [K01995]
* BcFMB_03045: ABC transporter ATP-binding protein [K01996]
* BcFMB_01135: long-chain fatty acid--CoA ligase [K01897; EC 6.2.1.3]
* BcFMB_05795: long-chain fatty acid--CoA ligase [K01897; EC 6.2.1.3]
* BcFMB_06810: long-chain fatty acid--CoA ligase [K01897; EC 6.2.1.3]
* BcFMB_02810: long-chain fatty acid--CoA ligase [K01897; EC 6.2.1.3]
* BcFMB_07555: long-chain fatty acid--CoA ligase [K01897; EC 6.2.1.3]
* BcFMB_00940: Crp/Fnr family transcriptional regulator [K10914]
* BcFMB_08775: ABC transporter substrate-binding protein [K15580]
* BcFMB_08765: ABC transporter permease [K15581]
* BcFMB_08760: peptide ABC transporter permease [K15582]
* BcFMB_08755: diguanylate cyclase [K10823]
* BcFMB_05165: ABC transporter substrate-binding protein [K02035]
* BcFMB_01510: hypothetical protein [K02035]
* BcFMB_09065: peptide ABC transporter permease [K02033]
* BcFMB_05170: ABC transporter permease [K02033]
* BcFMB_05175: ABC transporter permease [K02034]
* BcFMB_05180: ABC transporter ATP-binding protein [K02031]
* BcFMB_02420: hypothetical protein [K03217]
* BcFMB_03910: preprotein translocase subunit SecE [K03073]
* BcFMB_07110: preprotein translocase subunit SecG [K03075]
* BcFMB_04455: preprotein translocase subunit SecY [K03076]
* BcFMB_07305: preprotein translocase subunit YajC [K03210]
* BcFMB_08545: preprotein translocase subunit SecA [K03070; EC 7.4.2.8]
* BcFMB_03270: signal recognition particle-docking protein FtsY [K03110]
* BcFMB_03680: signal recognition particle protein [K03106; EC 3.6.5.4]

Name of this pathway: Quorum sensing - Bifidobacterium choerinum
KEGG pathway bcho02024
Class: Cellular Processes > Cellular community - prokaryotes
